Organism: Waltera intestinalis. Proteins placed by automatic annotation (unreviewed entries).

Sub-pathway: D-glyceraldehyde 3-phosphate and glycerone phosphate from D-glucose
Step 2 of 4: glucose-6-phosphate isomerase (EC 5.3.1.9). Genes: pgi (FYJ59_07400, A0A6L5YK65)
  alpha-D-glucose 6-phosphate = beta-D-fructose 6-phosphate [RHEA:11816]
Step 3 of 4: diphosphate--fructose-6-phosphate 1-phosphotransferase (EC 2.7.1.90). Genes: pfp (FYJ59_12715, A0A6L5YN70)
  beta-D-fructose 6-phosphate + diphosphate = beta-D-fructose 1,6-bisphosphate + phosphate + H(+) [RHEA:13613]
Step 3 of 4: 6-phosphofructokinase (EC 2.7.1.11). Genes: pfkA (FYJ59_04670, A0A6L5YHF2), pfkA (FYJ59_07860, A0A6L5YKG1)
  beta-D-fructose 6-phosphate + ATP = beta-D-fructose 1,6-bisphosphate + ADP + H(+) [RHEA:16109]

Sub-pathway: D-glyceraldehyde 3-phosphate from glycerone phosphate
Step 1 of 1: triose-phosphate isomerase (EC 5.3.1.1). Genes: tpiA (FYJ59_02050, A0A6L5YFI1)
  D-glyceraldehyde 3-phosphate = dihydroxyacetone phosphate [RHEA:18585]

Sub-pathway: pyruvate from D-glyceraldehyde 3-phosphate
Step 2 of 5: phosphoglycerate kinase (EC 2.7.2.3). Genes: pgk (FYJ59_02045, A0A6L5YG63)
  (2R)-3-phosphoglycerate + ATP = (2R)-3-phospho-glyceroyl phosphate + ADP [RHEA:14801]
Step 3 of 5: phosphoglycerate mutase (2,3-diphosphoglycerate-dependent) (EC 5.4.2.11); phosphoglycerate mutase (2,3-diphosphoglycerate-independent) (EC 5.4.2.12). Genes: gpmI (FYJ59_10775, A0A6L5YKA0)
  (2R)-2-phosphoglycerate = (2R)-3-phosphoglycerate [RHEA:15901]
Step 4 of 5: phosphopyruvate hydratase (EC 4.2.1.11). Genes: eno (FYJ59_10765, A0A6L5YKS6)
  (2R)-2-phosphoglycerate = phosphoenolpyruvate + H2O [RHEA:10164]
Step 5 of 5: pyruvate kinase (EC 2.7.1.40). Genes: pyk (FYJ59_03430, A0A6L5YH89)
  pyruvate + ATP = phosphoenolpyruvate + ADP + H(+) [RHEA:18157]

Pathway: glycolysis (carbohydrate degradation) in Waltera intestinalis.
